Pathway: Biosynthesis of unsaturated fatty acids - Camponotus floridanus (Florida carpenter ant)
KEGG pathway cfo01040
Organism: Camponotus floridanus (Florida carpenter ant) (Eukaryotes > Animals > Insects > Hymenoptera)
The steps and any description are KEGG's general ones. This genome's genes are matched to them by orthology.
Class: Metabolism > Lipid metabolism

beta-Oxidation, peroxisome, VLCFA (module M00861, complete in this genome)
1. (6Z,9Z,12Z,15Z,18Z,21Z)-Tetracosahexaenoyl-CoA => (2E,6Z,9Z,12Z,15Z,18Z,21Z)-Tetracosaheptaenoyl-CoA. (6Z,9Z,12Z,15Z,18Z,21Z)-Tetracosahexaenoyl-CoA + Oxygen <=> (2E,6Z,9Z,12Z,15Z,18Z,21Z)-Tetracosaheptaenoyl-CoA + Hydrogen peroxide (R07934, EC 1.3.3.6). Catalysed by acyl-CoA oxidase: 105249948, 105256662, 105259108.
2. (2E,6Z,9Z,12Z,15Z,18Z,21Z)-Tetracosaheptaenoyl-CoA => (3R,6Z,9Z,12Z,15Z,18Z,21Z)-3-Hydroxytetracosahexaenoyl-CoA. (3R,6Z,9Z,12Z,15Z,18Z,21Z)-3-Hydroxytetracosahexaenoyl-CoA <=> (2E,6Z,9Z,12Z,15Z,18Z,21Z)-Tetracosaheptaenoyl-CoA + H2O (R07935, EC 4.2.1.119). Catalysed by (3R)-3-hydroxyacyl-CoA dehydrogenase / 3a,7a,12a-trihydroxy-5b-cholest-24-enoyl-CoA hydratase / enoyl-CoA hydratase 2: Mfe2 (105248091).
3. (3R,6Z,9Z,12Z,15Z,18Z,21Z)-3-Hydroxytetracosahexaenoyl-CoA => (6Z,9Z,12Z,15Z,18Z,21Z)-3-Oxotetracosahexaenoyl-CoA. (3R,6Z,9Z,12Z,15Z,18Z,21Z)-3-Hydroxytetracosahexaenoyl-CoA + NAD+ <=> (6Z,9Z,12Z,15Z,18Z,21Z)-3-Oxotetracosahexaenoyl-CoA + NADH + H+ (R07936, EC 1.1.1.-). Catalysed by (3R)-3-hydroxyacyl-CoA dehydrogenase / 3a,7a,12a-trihydroxy-5b-cholest-24-enoyl-CoA hydratase / enoyl-CoA hydratase 2: Mfe2.
4. (6Z,9Z,12Z,15Z,18Z,21Z)-3-Oxotetracosahexaenoyl-CoA => (4Z,7Z,10Z,13Z,16Z,19Z)-Docosahexaenoyl-CoA. (4Z,7Z,10Z,13Z,16Z,19Z)-Docosahexaenoyl-CoA + Acetyl-CoA <=> CoA + (6Z,9Z,12Z,15Z,18Z,21Z)-3-Oxotetracosahexaenoyl-CoA (R07937, EC 2.3.1.176). Catalysed by sterol carrier protein 2: ScpX (105251216).
5. New starting compound: (6Z,9Z,12Z,15Z,18Z)-Tetracosapentaenoyl-CoA => (2E,6Z,9Z,12Z,15Z,18Z)-Tetracosahexaenoyl-CoA. (6Z,9Z,12Z,15Z,18Z)-Tetracosapentaenoyl-CoA + Oxygen <=> (2E,6Z,9Z,12Z,15Z,18Z)-Tetracosahexaenoyl-CoA + Hydrogen peroxide (R07950, EC 1.3.3.6). Catalysed by acyl-CoA oxidase: 105249948, 105256662, 105259108.
6. (2E,6Z,9Z,12Z,15Z,18Z)-Tetracosahexaenoyl-CoA => (3R,6Z,9Z,12Z,15Z,18Z)-3-Hydroxytetracosapentaenoyl-CoA. (3R,6Z,9Z,12Z,15Z,18Z)-3-Hydroxytetracosapentaenoyl-CoA <=> (2E,6Z,9Z,12Z,15Z,18Z)-Tetracosahexaenoyl-CoA + H2O (R07951, EC 4.2.1.119). Catalysed by (3R)-3-hydroxyacyl-CoA dehydrogenase / 3a,7a,12a-trihydroxy-5b-cholest-24-enoyl-CoA hydratase / enoyl-CoA hydratase 2: Mfe2.
7. (3R,6Z,9Z,12Z,15Z,18Z)-3-Hydroxytetracosapentaenoyl-CoA => (6Z,9Z,12Z,15Z,18Z)-3-Oxotetracosapentaenoyl-CoA. (3R,6Z,9Z,12Z,15Z,18Z)-3-Hydroxytetracosapentaenoyl-CoA + NAD+ <=> (6Z,9Z,12Z,15Z,18Z)-3-Oxotetracosapentaenoyl-CoA + NADH + H+ (R07952, EC 1.1.1.-). Catalysed by (3R)-3-hydroxyacyl-CoA dehydrogenase / 3a,7a,12a-trihydroxy-5b-cholest-24-enoyl-CoA hydratase / enoyl-CoA hydratase 2: Mfe2.
8. (6Z,9Z,12Z,15Z,18Z)-3-Oxotetracosapentaenoyl-CoA => (4Z,7Z,10Z,13Z,16Z)-Docosapentaenoyl-CoA. (4Z,7Z,10Z,13Z,16Z)-Docosapentaenoyl-CoA + Acetyl-CoA <=> CoA + (6Z,9Z,12Z,15Z,18Z)-3-Oxotetracosapentaenoyl-CoA (R07953, EC 2.3.1.176). Catalysed by sterol carrier protein 2: ScpX.

Further reactions
- Palmitoyl-CoA => 3-Oxostearoyl-CoA + CO2 + CoA. Malonyl-CoA + Palmitoyl-CoA <=> 3-Oxostearoyl-CoA + CoA + CO2 (R07758, EC 2.3.1.199). Catalysed by elongation of very long chain fatty acids protein 6: Baldspot (105258883).
- 3-Oxostearoyl-CoA + NADPH + H+ => NADP+ + 3-Hydroxyoctadecanoyl-CoA. 3-Oxostearoyl-CoA + NADPH + H+ <=> 3-Hydroxyoctadecanoyl-CoA + NADP+ (R07759, EC 1.1.1.330). Catalysed by 17beta-estradiol 17-dehydrogenase / very-long-chain 3-oxoacyl-CoA reductase: 105251419.
- 3-Hydroxyoctadecanoyl-CoA => (2E)-Octadecenoyl-CoA. 3-Hydroxyoctadecanoyl-CoA <=> (2E)-Octadecenoyl-CoA + H2O (R07760, EC 4.2.1.134). Catalysed by very-long-chain (3R)-3-hydroxyacyl-CoA dehydratase: Hacd2 (105251955), Hacd1 (105255797).
- NADPH + H+ + (2E)-Octadecenoyl-CoA => Stearoyl-CoA. (2E)-Octadecenoyl-CoA + NADPH + H+ <=> Stearoyl-CoA + NADP+ (R07761, EC 1.3.1.93). Catalysed by very-long-chain enoyl-CoA reductase: Sc2 (105259215).
- Stearoyl-CoA => Oleoyl-CoA. Stearoyl-CoA + 2 Ferrocytochrome b5 + Oxygen + 2 H+ <=> Oleoyl-CoA + 2 Ferricytochrome b5 + 2 H2O (R02222, EC 1.14.19.1). Catalysed by stearoyl-CoA desaturase (Delta-9 desaturase): 105247850, 105248142, 105249805, 105256915, 105256916, 105256917, 105256918, 105256919, 105256920, 105256921, 109610596, 112637847, 112638305, 112638374.
- Palmitoyl-CoA => Palmitoleoyl-CoA. Palmitoyl-CoA + 2 Ferrocytochrome b5 + Oxygen + 2 H+ <=> Palmitoleoyl-CoA + 2 Ferricytochrome b5 + 2 H2O (R12173, EC 1.14.19.1). Catalysed by stearoyl-CoA desaturase (Delta-9 desaturase): 105247850, 105248142, 105249805, 105256915, 105256916, 105256917, 105256918, 105256919, 105256920, 105256921, 109610596, 112637847, 112638305, 112638374.

Other genes on the map
- 112639432: elongation of very long chain fatty acids protein AAEL008004-like [K10247; EC 2.3.1.199]
- 105253415: elongation of very long chain fatty acids protein 4 isoform X1 [K10249; EC 2.3.1.199]
- 105257376: elongation of very long chain fatty acids protein 4 [K10249; EC 2.3.1.199]
- 112639251: elongation of very long chain fatty acids protein 4-like [K10249; EC 2.3.1.199]
- 105252028: elongation of very long chain fatty acids protein 7 isoform X1 [K10250; EC 2.3.1.199]
- 105255192: elongation of very long chain fatty acids protein AAEL008004 isoform X1 [K10250; EC 2.3.1.199]
- 105257385: elongation of very long chain fatty acids protein AAEL008004 [K10250; EC 2.3.1.199]
- 105258625: elongation of very long chain fatty acids protein AAEL008004 [K10250; EC 2.3.1.199]
- 105258626: elongation of very long chain fatty acids protein AAEL008004 [K10250; EC 2.3.1.199]
- sit (105258629): elongation of very long chain fatty acids protein AAEL008004 [K10250; EC 2.3.1.199]
- 105258633: elongation of very long chain fatty acids protein AAEL008004 [K10250; EC 2.3.1.199]
- 105258634: elongation of very long chain fatty acids protein AAEL008004 [K10250; EC 2.3.1.199]

Modules complete in this genome
- Fatty acid elongation in endoplasmic reticulum (M00415)
- beta-Oxidation, peroxisome, VLCFA (M00861)
